Fatty acid biosynthesis in Shewanella violacea DSS12

Class: Lipid metabolism. Proteins placed by automatic annotation (unreviewed entries).

Member: enoyl-[acyl-carrier-protein] reductase (NADH) (EC 1.3.1.9); trans-2-enoyl-CoA reductase (NAD(+)) (EC 1.3.1.44). Genes: fabV (SVI_2991, D4ZAB7)
  a 2,3-saturated acyl-[ACP] + NAD(+) = a (2E)-enoyl-[ACP] + NADH + H(+) [RHEA:10240]
  a 2,3-saturated acyl-CoA + NAD(+) = a (2E)-enoyl-CoA + NADH + H(+) [RHEA:18177]
Member: beta-ketoacyl-[acyl-carrier-protein] synthase III (EC 2.3.1.180). Genes: fabH (SVI_1706, D4ZJ28), fabH (SVI_2545, D4ZLG7)
  malonyl-[ACP] + acetyl-CoA + H(+) = 3-oxobutanoyl-[ACP] + CO2 + CoA [RHEA:12080]
Member: 3-hydroxyacyl-[acyl-carrier-protein] dehydratase (EC 4.2.1.59); trans-2-decenoyl-[acyl-carrier-protein] isomerase (EC 5.3.3.14). Genes: fabA (SVI_1865, D4ZJI7)
  a (3R)-hydroxyacyl-[ACP] = a (2E)-enoyl-[ACP] + H2O [RHEA:13097]
  (3R)-hydroxydecanoyl-[ACP] = (2E)-decenoyl-[ACP] + H2O [RHEA:41860]
  (2E)-decenoyl-[ACP] = (3Z)-decenoyl-[ACP] [RHEA:23568]
Member: 3-oxoacyl-[acyl-carrier-protein] reductase (EC 1.1.1.100). Genes: fabG-1 (SVI_2543, D4ZLG5)
  a (3R)-hydroxyacyl-[ACP] + NADP(+) = a 3-oxoacyl-[ACP] + NADPH + H(+) [RHEA:17397]
Member: beta-ketoacyl-[acyl-carrier-protein] synthase I (EC 2.3.1.41). Genes: fabB (SVI_2890, D4ZMG2)
  a fatty acyl-[ACP] + malonyl-[ACP] + H(+) = a 3-oxoacyl-[ACP] + holo-[ACP] + CO2 [RHEA:22836]
  (3Z)-decenoyl-[ACP] + malonyl-[ACP] + H(+) = 3-oxo-(5Z)-dodecenoyl-[ACP] + holo-[ACP] + CO2 [RHEA:54940]
Member: beta-ketoacyl-[acyl-carrier-protein] synthase I (EC 2.3.1.41); beta-ketoacyl-[acyl-carrier-protein] synthase II (EC 2.3.1.179). Genes: fabF-1 (SVI_2541, D4ZLG3)
  a fatty acyl-[ACP] + malonyl-[ACP] + H(+) = a 3-oxoacyl-[ACP] + holo-[ACP] + CO2 [RHEA:22836]
  (9Z)-hexadecenoyl-[ACP] + malonyl-[ACP] + H(+) = 3-oxo-(11Z)-octadecenoyl-[ACP] + holo-[ACP] + CO2 [RHEA:55040]
Other members. Genes: accB (SVI_3781, D4ZCK7), acpP (SVI_4093, D4ZE03), SVI_4104 (D4ZE14), fabF-2 (SVI_4107, D4ZE17), pfaC (SVI_1200, D4ZHM2), acpP (SVI_2542, D4ZLG4)
